AGORA2 Enterococcus faecalis ERR2221236: Folate metabolism
Organism: Enterococcus faecalis ERR2221236
21 reactions and 10 genes.

1. 4-amino-4-deoxychorismate synthase (ADCS), EC 2.6.1.85
   chorismate + L-glutamine -> 4-amino-4-deoxychorismate + L-glutamate  (cytosol)

2. 4-aminobenzoate synthase (ADCL), EC 4.1.3.38
   4-amino-4-deoxychorismate -> 4-Aminobenzoate + H+ + Pyruvate  (cytosol)

3. dihydropteroate synthase (DHPS), EC 2.5.1.15
   2-Amino-4-hydroxy-6-hydroxymethyl-7,8-dihydropteridine + 4-Aminobenzoate -> Dihydropteroate + H2O  (cytosol)
   Genes: ERR2221236.contigs.RAST.CDS.36

4. dihydrofolate synthase (DHFS), EC 6.3.2.12
   ATP + Dihydropteroate + L-glutamate -> ADP + 7,8-Dihydrofolate + H+ + phosphate  (cytosol)
   Genes: ERR2221236.contigs.RAST.CDS.1278 and ERR2221236.contigs.RAST.CDS.1278

5. dihydrofolate reductase (DHFOR2), EC 1.5.1.3
   7,8-Dihydrofolate + NADP+ <-> Folate + NADPH  (cytosol)
   Genes: ERR2221236.contigs.RAST.CDS.2466

6. Dihydrofolate Reductase (DHFR), EC 1.5.1.3
   7,8-Dihydrofolate + H+ + NADPH <-> NADP+ + 5,6,7,8-Tetrahydrofolate  (cytosol)
   Genes: ERR2221236.contigs.RAST.CDS.2466

7. TetrahydrofolateL-glutamate gamma-ligase (ADP-forming) (FPGS_tm), EC 6.3.2.17
   ATP + L-glutamate + 5,6,7,8-Tetrahydrofolate -> ADP + H+ + phosphate + Tetrahydrofolyl-[Glu](2)  (cytosol)
   Genes: ERR2221236.contigs.RAST.CDS.1278 and ERR2221236.contigs.RAST.CDS.1278

8. Formate-Tetrahydrofolate Ligase (FTHFL), EC 6.3.2.17
   ATP + Formate + 5,6,7,8-Tetrahydrofolate -> 10-Formyltetrahydrofolate + ADP + phosphate  (cytosol)
   Genes: ERR2221236.contigs.RAST.CDS.2605

9. Folylpolyglutamate Synthetase (10Fthf) (FPGS7), EC 6.3.2.17
   10-Formyltetrahydrofolate + ATP + 4 L-glutamate -> 10-formyltetrahydrofolate-[Glu](5) + ADP + 3 H2O + H+ + phosphate  (cytosol)
   Genes: ERR2221236.contigs.RAST.CDS.1278 and ERR2221236.contigs.RAST.CDS.1278

10. Methenyltetrahydrofolate Cyclohydrolase (MTHFC), EC 3.5.4.9
   H2O + 5,10-Methenyltetrahydrofolate <-> 10-Formyltetrahydrofolate + H+  (cytosol)
   Genes: ERR2221236.contigs.RAST.CDS.2605 or (ERR2221236.contigs.RAST.CDS.1053 and ERR2221236.contigs.RAST.CDS.1053)

11. dihydropteroate synthase (FOLD3), EC 2.5.1.15
   2-Amino-4-hydroxy-6-hydroxymethyl-7,8-dihydropteridine diphosphate + 4-Aminobenzoate -> Dihydropteroate + Diphosphate  (cytosol)
   Genes: ERR2221236.contigs.RAST.CDS.36

12. alkaline phosphatase (Dihydroneopterin) (AKP1), EC 3.1.3.1
   7,8-dihydroneopterin 3-triphosphate(4-) + 3 H2O -> Dihydroneopterin + 2 H+ + 3 phosphate  (cytosol)
   Genes: ERR2221236.contigs.RAST.CDS.1200

13. dihydroneopterin aldolase (DHNPA), EC 4.1.2.25
   Dihydroneopterin -> 2-Amino-4-hydroxy-6-hydroxymethyl-7,8-dihydropteridine + glycolaldehyde  (cytosol)
   Genes: ERR2221236.contigs.RAST.CDS.40

14. 2-amino-4-hydroxy-6-hydroxymethyldihydropteridine diphosphokinase (HPPK), EC 2.7.6.3
   2-Amino-4-hydroxy-6-hydroxymethyl-7,8-dihydropteridine + ATP -> 2-Amino-4-hydroxy-6-hydroxymethyl-7,8-dihydropteridine diphosphate + AMP + H+  (cytosol)
   Genes: ERR2221236.contigs.RAST.CDS.39

15. 5-Formethyltetrahydrofolate Cyclo-Ligase (FTHFCL), EC 6.3.3.2
   5-formyltetrahydrofolate(2-) + ATP -> ADP + 5,10-Methenyltetrahydrofolate + phosphate  (cytosol)
   Genes: ERR2221236.contigs.RAST.CDS.258

16. Methylenetetrahydrofolate Dehydrogenase (NADP) (MTHFD), EC 1.5.1.5
   5,10-Methylenetetrahydrofolate + NADP+ <-> 5,10-Methenyltetrahydrofolate + NADPH  (cytosol)
   Genes: ERR2221236.contigs.RAST.CDS.1053 and ERR2221236.contigs.RAST.CDS.1053

17. methylenetetrahydrofolate reductase NADPH2 (METFR), EC 1.5.1.20
   5-Methyltetrahydrofolate + NADP+ <-> 2 H+ + 5,10-Methylenetetrahydrofolate + NADPH  (cytosol)

18. GTP 7, 8-8, 9-Dihydrolase (r0120), EC 3.5.4.16
   GTP + H2O -> Formamidopyrimidine nucleoside triphosphate  (cytosol)
   Genes: ERR2221236.contigs.RAST.CDS.38

19. Formamidopyrimidine Nucleoside Triphosphate 7, 8-8, 9-Dihydrolase (r0775), EC 3.5.4.16
   Formamidopyrimidine nucleoside triphosphate + H2O -> 2,5-Diaminopyrimidine nucleoside triphosphate + Formate + H+  (cytosol)
   Genes: ERR2221236.contigs.RAST.CDS.38

20. GTP 7, 8-8, 9-Dihydrolase (r0777), EC 3.5.4.16
   2,5-Diaminopyrimidine nucleoside triphosphate -> 2,5-Diamino-6-(5-triphosphoryl-3,4-trihydroxy-2-oxopentyl)- amino-4-oxopyrimidine  (cytosol)
   Genes: ERR2221236.contigs.RAST.CDS.38

21. 2-Amino-4-Hydroxy-6- (Erythro-1, 2, 3-Trihydroxypropyl) Dihydropteridine Triphosphate 7, 8-8, 9-Dihydrolase (r0708), EC 3.5.4.16
   7,8-dihydroneopterin 3-triphosphate(4-) + H2O -> 2,5-Diamino-6-(5-triphosphoryl-3,4-trihydroxy-2-oxopentyl)- amino-4-oxopyrimidine  (cytosol)
   Genes: ERR2221236.contigs.RAST.CDS.38